Organism: Abditibacterium utsteinense. Proteins placed by automatic annotation (unreviewed entries).

Sub-pathway: AMP from ADP
Step 1 of 1: adenylate kinase (EC 2.7.4.3). Genes: adk (B1R32_108178, A0A2S8ST46)
  AMP + ATP = 2 ADP [RHEA:12973]

Pathway: AMP biosynthesis via salvage pathway (purine metabolism) in Abditibacterium utsteinense.
